Pathway: Steroid degradation - Candidatus Nanopelagicus limnae
KEGG pathway abam00984
Organism: Candidatus Nanopelagicus limnae (Prokaryotes > Bacteria > Actinomycetota > Nanopelagicus)
Projected from a reference pathway through KEGG orthologs, so not all of it need apply to this organism.
Class: Metabolism > Xenobiotics biodegradation and metabolism

[Reactions]
* Cholesterol => Cholest-4-en-3-one. Cholesterol + Oxygen <=> Cholest-4-en-3-one + Hydrogen peroxide (R01459, EC 1.1.3.6). Catalysed by cholesterol oxidase: B1s21122_05720.
* 3-[(3aS,4S,5R,7aS)-5-Hydroxy-7a-methyl-1-oxooctahydro-1H-inden-4-yl]-3-oxopropanoyl-CoA => Acetyl-CoA + (3aS,4S,5R,7aS)-5-Hydroxy-7a-methyl-1-oxooctahydro-1H-indene-4-carboxyl-CoA. 3-[(3aS,4S,5R,7aS)-5-Hydroxy-7a-methyl-1-oxooctahydro-1H-inden-4-yl]-3-oxopropanoyl-CoA + CoA <=> (3aS,4S,5R,7aS)-5-Hydroxy-7a-methyl-1-oxooctahydro-1H-indene-4-carboxyl-CoA + Acetyl-CoA (R13479, EC 2.3.1.16). Catalysed by acetyl-CoA acyltransferase: B1s21122_02520.
* 9-Carboxy-6-methyl-3,7-dioxononanoyl-CoA => Acetyl-CoA + 7-Carboxy-4-methyl-5-oxoheptanoyl-CoA. 9-Carboxy-6-methyl-3,7-dioxononanoyl-CoA + CoA <=> 7-Carboxy-4-methyl-5-oxoheptanoyl-CoA + Acetyl-CoA (R13483, EC 2.3.1.16). Catalysed by acetyl-CoA acyltransferase: B1s21122_02520.
* 3,24-Dioxocholest-4-en-26-oyl-CoA => Propanoyl-CoA + 3-Oxochol-4-en-24-oyl-CoA. 3,24-Dioxocholest-4-en-26-oyl-CoA + CoA <=> 3-Oxochol-4-en-24-oyl-CoA + Propanoyl-CoA (R13467, EC 2.3.1.16). Catalysed by acetyl-CoA acyltransferase: B1s21122_02520.
* 3,22-Dioxochol-4-en-24-oyl-CoA => Acetyl-CoA + 3-Oxopregnene-20-carboxyl-CoA. 3,22-Dioxochol-4-en-24-oyl-CoA + CoA <=> 3-Oxopregnene-20-carboxyl-CoA + Acetyl-CoA (R13471, EC 2.3.1.16). Catalysed by acetyl-CoA acyltransferase: B1s21122_02520.
